MapMan bin: Protein biosynthesis > translation initiation > Pre-Initiation Complex (PIC) module > eIF2 Met-tRNA binding factor activity > eIF2-GDP recycling complex (eIF2B) > component eIF2B-epsilon
Species: Beta vulgaris
Database: MapMan bin assignment (PLAZA 5.0)
Identifier: 17.4.1.2.3.5
Parent bin: Protein biosynthesis > translation initiation > Pre-Initiation Complex (PIC) module > eIF2 Met-tRNA binding factor activity > eIF2-GDP recycling complex (eIF2B)

Genes assigned to this bin (1):
- EL10Ac4g09963
